Pathway: Regulation of lipolysis in adipocytes - Piliocolobus tephrosceles (Ugandan red Colobus)
KEGG pathway pteh04923
Organism: Piliocolobus tephrosceles (Ugandan red Colobus) (Eukaryotes > Animals > Mammals > Primates)
Projected from a reference pathway through KEGG orthologs, so not all of it need apply to this organism.
Class: Organismal Systems > Endocrine system

[Interactions and regulation (reference wiring, genes placed by orthology)]
* Corticosterone indirectly induces expression of PNPLA2.
* PNPLA2 binds ABHD5.
* TSHB/CGA activates TSHR.
* TSHR activates GNAS/111555638 [GNAS].
* GNAS/111555638 [GNAS] activates ADCY2 group (ADCY2, ADCY3, ADCY4, ADCY5, ADCY6, ADCY7, ADCY8, ADCY9).
* ADCY2 group activates 3',5'-Cyclic AMP.
* 3',5'-Cyclic AMP activates PRKACA/PRKACB/PRKACG.
* PRKACA/PRKACB/PRKACG activates PLIN1 and 111530380 [LIPE] by phosphorylation.
* L-Adrenaline activates ADRB1/ADRB2/ADRB3.
* ADRB1/ADRB2/ADRB3 activates GNAS/111555638 [GNAS].
* L-Noradrenaline activates ADRB1/ADRB2/ADRB3.
* CIDEC binds PLIN1.
* FABP9/FABP4 binds Fatty acid.
* NPPA activates NPR1.
* NPR1 activates 3',5'-Cyclic GMP.
* 3',5'-Cyclic GMP activates PRKG1/PRKG2.
* PRKG1/PRKG2 activates PLIN1 and 111530380 [LIPE] by phosphorylation.
* INS activates INSR.
* INSR activates IRS1/IRS2/IRS4.
* INSR indirectly activates PLAAT2/PLAAT3.
* INSR indirectly represses expression of PNPLA2.
* PLAAT2/PLAAT3 activates Arachidonate.
* IRS1/IRS2/IRS4 activates PIK3CA group (PIK3CA, PIK3CB, PIK3CD, PIK3R1, PIK3R3, PIK3R2).
* PIK3CA group indirectly activates AKT1/AKT3/AKT2.
* AKT1/AKT3/AKT2 activates PDE3B.
* Adenosine activates ADORA1.
* ADORA1 activates GNAI1/GNAI2/GNAI3.
* GNAI1/GNAI2/GNAI3 inhibits ADCY2 group.
* Prostaglandin E2 activates PTGER3.
* PTGER3 activates GNAI1/GNAI2/GNAI3.
* NPY activates NPY1R.
* NPY1R activates GNAI1/GNAI2/GNAI3.

[Genes]
* PTGS1 (111531359): prostaglandin G\/H synthase 1 isoform X1 [K00509; EC 1.14.99.1]
* PIK3CA (111521403): phosphatidylinositol 4,5-bisphosphate 3-kinase catalytic subunit alpha isoform [K00922; EC 2.7.1.153]
* PIK3CB (111523340): phosphatidylinositol 4,5-bisphosphate 3-kinase catalytic subunit beta isoform [K00922; EC 2.7.1.153]
* PIK3CD (111544647): phosphatidylinositol 4,5-bisphosphate 3-kinase catalytic subunit delta isoform isoform X1 [K00922; EC 2.7.1.153]
* MGLL (111544847): monoglyceride lipase isoform X1 [K01054; EC 3.1.1.23]
* PIK3R1 (111539891): phosphatidylinositol 3-kinase regulatory subunit alpha isoform X1 [K02649]
* PIK3R3 (111548774): phosphatidylinositol 3-kinase regulatory subunit gamma [K02649]
* PIK3R2 (111554247): phosphatidylinositol 3-kinase regulatory subunit beta [K02649]
* ADRB1 (111538914): adrenergic receptor beta-1 [K04141]
* ADRB2 (111552618): adrenergic receptor beta-2 [K04142]
* ADRB3 (111544199): adrenergic receptor beta-3 [K04143]
* NPY1R (111553551): neuropeptide Y receptor type 1 [K04204]
* TSHR (111521619): thyrotropin receptor [K04249]
* PTGER3 (111540884): prostaglandin E receptor 3 [K04260]
* ADORA1 (111522788): adenosine receptor A1 [K04265]
* PRKACA (111523821): LOW QUALITY PROTEIN: cAMP-dependent protein kinase catalytic subunit alpha [K04345; EC 2.7.11.11]
* PRKACB (111540404): cAMP-dependent protein kinase catalytic subunit beta isoform X1 [K04345; EC 2.7.11.11]
* PRKACG (111543418): cAMP-dependent protein kinase catalytic subunit gamma isoform X1 [K04345; EC 2.7.11.11]
* AKT1 (111538340): RAC-alpha serine/threonine-protein kinase [K04456; EC 2.7.11.1]
* AKT3 (111545216): RAC-gamma serine/threonine-protein kinase isoform X1 [K04456; EC 2.7.11.1]
* AKT2 (111554120): RAC-beta serine/threonine-protein kinase isoform X1 [K04456; EC 2.7.11.1]
* INS (111520623): insulin isoform X1 [K04526]
* INSR (111522649): insulin receptor [K04527; EC 2.7.10.1]
* GNAI1 (111552452): guanine nucleotide-binding protein G(i) subunit alpha-1 [K04630]
* GNAI2 (111555442): guanine nucleotide-binding protein G(i) subunit alpha-2 [K04630]
* GNAI3 (111556065): guanine nucleotide-binding protein G(i) subunit alpha [K04630]
* GNAS (111555637): guanine nucleotide-binding protein G(s) subunit alpha isoform X6 [K04632]
* 111555638: neuroendocrine secretory protein 55 [K04632]
* NPY (111551869): neuropeptide Y [K05232]
* TSHB (111549640): thyrotropin subunit beta [K05251]
* IRS2 (111546313): insulin receptor substrate 2 [K07187]
* 111530380: hormone-sensitive lipase isoform X1 [K07188; EC 3.1.1.79]
* PRKG1 (111551296): cGMP-dependent protein kinase 1 [K07376; EC 2.7.11.12]
* ADCY2 (111546755): adenylate cyclase type 2 [K08042; EC 4.6.1.1]
* ADCY3 (111554419): adenylate cyclase type 3 isoform X1 [K08043; EC 4.6.1.1]
* ADCY4 (111552878): adenylate cyclase type 4 isoform X1 [K08044; EC 4.6.1.1]
* ADCY5 (111544335): adenylate cyclase type 5 [K08045; EC 4.6.1.1]
* ADCY6 (111542054): adenylate cyclase type 6 isoform X1 [K08046; EC 4.6.1.1]
* ADCY7 (111541238): adenylate cyclase type 7 isoform X1 [K08047; EC 4.6.1.1]
* ADCY8 (111549769): adenylate cyclase type 8 isoform X1 [K08048; EC 4.6.1.1]
* ADCY9 (111551667): adenylate cyclase type 9 isoform X1 [K08049; EC 4.6.1.1]
* CGA (111538053): glycoprotein hormones alpha chain [K08522]
* FABP9 (111553147): fatty acid-binding protein 4, adipocyte [K08753]
* FABP4 (111553168): fatty acid-binding protein 4, adipocyte [K08753]
* PLIN1 (111522873): perilipin-1 [K08768]
* AQP7 (111535244): aquaporin-7 [K08771]
* PTGS2 (111536921): prostaglandin G/H synthase 2 [K11987; EC 1.14.99.1]
* NPR1 (111543699): atrial natriuretic peptide receptor 1 [K12323; EC 4.6.1.2]
* NPPA (111526313): natriuretic peptide A [K12334]
* PDE3B (111555083): cGMP-inhibited 3',5'-cyclic phosphodiesterase B isoform X1 [K13296; EC 3.1.4.17]
* ABHD5 (111555386): 1-acylglycerol-3-phosphate O-acyltransferase ABHD5 isoform X1 [K13699; EC 2.3.1.51]
* IRS1 (111527547): insulin receptor substrate 1 [K16172]
* PNPLA2 (111520551): patatin-like phospholipase domain-containing protein 2 [K16816; EC 3.1.1.3]
* PLAAT2 (111522282): phospholipase A and acyltransferase 2 [K16817; EC 3.1.1.32, 3.1.1.4]
* PLAAT3 (111522283): phospholipase A and acyltransferase 3 [K16817; EC 3.1.1.32, 3.1.1.4]
* IRS4 (111536706): insulin receptor substrate 4 [K17446]
* PRKG2 (111549391): cGMP-dependent protein kinase 2 isoform X1 [K19477; EC 2.7.11.12]
* CIDEC (111546944): cell death activator CIDE-C [K25878]
